Organism: Glycine max
Source: MapMan bin assignment (MapMan store resource 533)

Genes assigned to this bin (4):
LOC100306674, LOC100499672, LOC100500106, LOC100793857

MapMan bin: RNA processing > RNA export > TREX-2 ribonucleoparticle (RNP) trafficking complex > regulatory component DSS1/Sem1
Identifier: 16.3.3.4
Parent bin: RNA processing > RNA export > TREX-2 ribonucleoparticle (RNP) trafficking complex
